Sulfur metabolism - Spiribacter roseus
KEGG pathway sros00920
Organism: Spiribacter roseus (Prokaryotes > Bacteria > other Gammaproteobacteria > Spiribacter)
Genes are placed on KEGG's reference pathway by orthology. The organism may not use every step.
Class: Metabolism > Energy metabolism

[Reactions]
Sulfate <=> Adenylyl sulfate. ATP + Sulfate <=> Diphosphate + Adenylyl sulfate (R00529, EC 2.7.7.4). Catalysed by sulfate adenylyltransferase: BBH56_07365.
Sulfite <=> Hydrogen sulfide. Hydrogen sulfide + 3 NADP+ + 3 H2O <=> Sulfite + 3 NADPH + 3 H+ (R00858, EC 1.8.1.2). Catalysed by sulfite reductase (NADPH) flavoprotein alpha-component: BBH56_04695.
L-Serine => O-Acetyl-L-serine. L-Serine + Acetyl-CoA <=> O-Acetyl-L-serine + CoA (R00586, EC 2.3.1.30). Catalysed by serine O-acetyltransferase: BBH56_02185.
Thiosulfate => Tetrathionate. 2 Thiosulfate + 2 Ferricytochrome c <=> Tetrathionate + 2 Ferrocytochrome c (R00029, EC 1.8.2.2). Catalysed by thiosulfate dehydrogenase: BBH56_07725.
3'-Phosphoadenylyl sulfate => Adenylyl sulfate. 3'-Phosphoadenylyl sulfate + H2O <=> Adenylyl sulfate + Orthophosphate (R00508, EC 3.1.3.7). Catalysed by 3'(2'), 5'-bisphosphate nucleotidase: BBH56_08445.
O-Succinyl-L-homoserine + Hydrogen sulfide => Succinate + L-Homocysteine. O-Succinyl-L-homoserine + Hydrogen sulfide <=> L-Homocysteine + Succinate (R01288, EC 2.5.1.-). Catalysed by O-succinylhomoserine sulfhydrylase: BBH56_06430.
Hydrogen sulfide => Polysulfide. n Hydrogen sulfide + n Quinone <=> Polysulfide + n Hydroquinone (R10152, EC 1.8.5.4). Catalysed by sulfide:quinone oxidoreductase: BBH56_06185.
Methanethiol => Dimethyl sulfide. S-Adenosyl-L-methionine + Methanethiol <=> S-Adenosyl-L-homocysteine + Dimethyl sulfide (R11546, EC 2.1.1.334). Catalysed by methanethiol S-methyltransferase: BBH56_02705.
Thiosulfate => Sulfite. Thiosulfate + Cyanide ion <=> Sulfite + Thiocyanate (R01931, EC 2.8.1.1). Catalysed by thiosulfate/3-mercaptopyruvate sulfurtransferase: BBH56_02925, BBH56_04660, BBH56_05115, BBH56_09385.
Tetrathionate => Thiosulfate. Tetrathionate + 2 e- <=> 2 Thiosulfate (R10150). Catalysed by tetrathionate reductase subunit A: BBH56_05685; tetrathionate reductase subunit B: BBH56_05695; tetrathionate reductase subunit C: BBH56_05690.
L-Homoserine => O-Succinyl-L-homoserine. Succinyl-CoA + L-Homoserine <=> CoA + O-Succinyl-L-homoserine (R01777, EC 2.3.1.46). Catalysed by homoserine O-acetyltransferase/O-succinyltransferase: BBH56_00725.

[Other genes on the map]
BBH56_01375: thiosulfate transporter subunit [K02048]
BBH56_01370: sulfate ABC transporter permease subunit CysT [K02046]
BBH56_01365: sulfate ABC transporter permease subunit CysW [K02047]
BBH56_01360: sulfate ABC transporter ATP-binding protein [K02045; EC 7.3.2.3]
BBH56_00940: nitrate ABC transporter substrate-binding protein [K15553]
BBH56_04585: ABC transporter substrate-binding protein [K15553]
BBH56_00935: nitrate ABC transporter permease [K15554]
BBH56_04595: ABC transporter permease [K15554]
BBH56_00930: ABC transporter [K15555; EC 7.6.2.14]
BBH56_04590: ATP-binding protein [K15555; EC 7.6.2.14]
